Lipid metabolism > glycerolipid biosynthesis > phosphatidylcholine
Sequoiadendron giganteum, MapMan bin assignment (PLAZA 5.0)

Identifier: 5.2.5
Parent bin: Lipid metabolism > glycerolipid biosynthesis
Child terms with annotated genes: Lipid metabolism > glycerolipid biosynthesis > phosphatidylcholine > phospho-base N-methyltransferase (3); Lipid metabolism > glycerolipid biosynthesis > phosphatidylcholine > phosphotidyl-base N-methyltransferase (1); Lipid metabolism > glycerolipid biosynthesis > phosphatidylcholine > CTP:phosphorylcholine cytidylyltransferase (2); Lipid metabolism > glycerolipid biosynthesis > phosphatidylcholine > aminoalcohol phosphotransferase (1); Lipid metabolism > glycerolipid biosynthesis > phosphatidylcholine > choline homeostasis (14); Lipid metabolism > glycerolipid biosynthesis > phosphatidylcholine > acyl-CoA:lysophosphatidylcholine acyltransferase (1)

Lipid metabolism > glycerolipid biosynthesis > phosphatidylcholine > phospho-base N-methyltransferase (3):
SEGI_09925, SEGI_10558, SEGI_28546

Lipid metabolism > glycerolipid biosynthesis > phosphatidylcholine > phosphotidyl-base N-methyltransferase (1):
SEGI_39537

Lipid metabolism > glycerolipid biosynthesis > phosphatidylcholine > CTP:phosphorylcholine cytidylyltransferase (2):
SEGI_03344, SEGI_41319

Lipid metabolism > glycerolipid biosynthesis > phosphatidylcholine > aminoalcohol phosphotransferase (1):
SEGI_32048

Lipid metabolism > glycerolipid biosynthesis > phosphatidylcholine > choline homeostasis (14):
SEGI_06444, SEGI_38225, SEGI_38884, SEGI_05377, SEGI_07349, SEGI_19388, SEGI_07481, SEGI_15829, SEGI_09730, SEGI_22988, SEGI_13696, SEGI_31119, SEGI_06915, SEGI_11853

Lipid metabolism > glycerolipid biosynthesis > phosphatidylcholine > acyl-CoA:lysophosphatidylcholine acyltransferase (1):
SEGI_17211
